DTTP biosynthesis in Tortispora caseinolytica NRRL Y-17796

Class: Pyrimidine metabolism. Proteins placed by automatic annotation (unreviewed entries).

Member: thymidylate synthase (EC 2.1.1.45). Genes: CANCADRAFT_2755 (A0A1E4TH09)
  dUMP + (6R)-5,10-methylene-5,6,7,8-tetrahydrofolate = 7,8-dihydrofolate + dTMP [RHEA:12104]
